Organism: Homo sapiens

Predicted complexes listed under this subunit:
1. BBS5, [this subunit], LZTFL1 [hu.MAP]
2. BBS9, BBS5, [this subunit], BBS2, LZTFL1 [hu.MAP]
3. BBS9, BBS7, BBS5, [this subunit], LZTFL1 [hu.MAP]
4. BBS9, BBS7, BBS5, BBS1, [this subunit], BBS4, BBS2 [hu.MAP2]
5. BBS9, BBS7, BBS5, BBS1, BBS10, [this subunit], BBS4, BBS2, LZTFL1 [hu.MAP2]
6. BBS9, BBS7, BBS5, BBS1, [this subunit], BBS4, BBS2, LZTFL1 [hu.MAP2, hu.MAP3]
7. RBFOX3, BBIP1, BBS9, BBS7, BBS5, BBS1, [this subunit], BBS4, BBS2, LZTFL1 [hu.MAP3]

Subunit: TTC8